Organism: Cucumis sativus L.
Source: MapMan bin assignment (PLAZA 5.0)

S-adenosyl methionine decarboxylase (4):
CsaV3_3G013880, CsaV3_2G007750, CsaV3_3G020560, CsaV3_6G005510

Synthase (1):
CsaV3_5G031670

Spermine synthase (2):
CsaV3_3G028000 CsaV3_5G000580

Thermospermine synthase (3):
CsaV3_3G013410, CsaV3_2G001250, CsaV3_6G031960

MapMan bin: Polyamine metabolism > spermidine biosynthesis
Identifier: 8.2
Parent bin: Polyamine metabolism
Child terms with annotated genes: Polyamine metabolism > spermidine biosynthesis > S-adenosyl methionine decarboxylase (4); Polyamine metabolism > spermidine biosynthesis > spermidine synthase (1); Polyamine metabolism > spermidine biosynthesis > spermine synthase (2); Polyamine metabolism > spermidine biosynthesis > thermospermine synthase (3)
